Organism: Mangrovimicrobium sediminis. Proteins placed by automatic annotation (unreviewed entries).

Member: 3-deoxy-8-phosphooctulonate synthase (EC 2.5.1.55). Genes: kdsA (E4634_00480, A0A4Z0M9H7)
  D-arabinose 5-phosphate + phosphoenolpyruvate + H2O = 3-deoxy-alpha-D-manno-2-octulosonate-8-phosphate + phosphate [RHEA:14053]

Pathway: lipopolysaccharide biosynthesis (bacterial outer membrane biogenesis) in Mangrovimicrobium sediminis.
